Phenylalanine metabolism - Echinicola vietnamensis
KEGG pathway evi00360
Organism: Echinicola vietnamensis (Prokaryotes > Bacteria > Bacteroidota > Echinicola)
Genes are placed on KEGG's reference pathway by orthology. The organism may not use every step.
Class: Metabolism > Amino acid metabolism

## Reactions
* Phenylacetyl-CoA => 2-(1,2-Epoxy-1,2-dihydrophenyl)acetyl-CoA. Phenylacetyl-CoA + Oxygen + NADPH + H+ <=> 2-(1,2-Epoxy-1,2-dihydrophenyl)acetyl-CoA + H2O + NADP+ (R09838, EC 1.14.13.149). Catalysed by ring-1,2-phenylacetyl-CoA epoxidase subunit PaaE: Echvi_0363.
* 2-(1,2-Epoxy-1,2-dihydrophenyl)acetyl-CoA <=> 2-Oxepin-2(3H)-ylideneacetyl-CoA (R09837, EC 5.3.3.18). Catalysed by 2-(1,2-epoxy-1,2-dihydrophenyl)acetyl-CoA isomerase: Echvi_0069.
* 3-Oxo-5,6-dehydrosuberyl-CoA => 5-Carboxy-2-pentenoyl-CoA. 3-Oxo-5,6-dehydrosuberyl-CoA + CoA <=> 5-Carboxy-2-pentenoyl-CoA + Acetyl-CoA (R09839, EC 2.3.1.223). Catalysed by 2-(1,2-epoxy-1,2-dihydrophenyl)acetyl-CoA isomerase: Echvi_0069.
* (3S)-3-Hydroxyadipyl-CoA => 3-Oxoadipyl-CoA. (3S)-3-Hydroxyadipyl-CoA + NAD+ <=> 3-Oxoadipyl-CoA + NADH + H+ (R06941, EC 1.1.1.157). Catalysed by 3-hydroxybutyryl-CoA dehydrogenase: Echvi_3304.
* Phenylpyruvate <=> L-Phenylalanine. L-Phenylalanine + 2-Oxoglutarate <=> Phenylpyruvate + L-Glutamate (R00694, EC 2.6.1.1, 2.6.1.9). Catalysed by aspartate aminotransferase: Echvi_0675; histidinol-phosphate aminotransferase: Echvi_2458, Echvi_2857.
* D-Phenylalanine => Phenylpyruvate. D-Phenylalanine + H2O + Quinone <=> Phenylpyruvate + Ammonia + Hydroquinone (R01374, EC 1.4.5.1). Catalysed by D-amino-acid dehydrogenase: Echvi_3950.
* Phenylpyruvate => 2-Hydroxyphenylacetate. Phenylpyruvate + Oxygen <=> 2-Hydroxyphenylacetate + CO2 (R01372, EC 1.13.11.27). Catalysed by 4-hydroxyphenylpyruvate dioxygenase: Echvi_2983.
* L-Phenylalanine => 2-Phenylacetamide. L-Phenylalanine + Oxygen <=> 2-Phenylacetamide + CO2 (R00698, EC 1.11.1.21). Catalysed by catalase-peroxidase: Echvi_1165, Echvi_2693.
* L-Phenylalanine => Phenethylamine. L-Phenylalanine <=> Phenethylamine + CO2 (R00699, EC 4.1.1.28). Catalysed by aromatic-L-amino-acid/L-tryptophan decarboxylase: Echvi_1046.
* L-Phenylalanine => L-Tyrosine. Tetrahydrobiopterin + L-Phenylalanine + Oxygen <=> Dihydrobiopterin + L-Tyrosine + H2O (R01795, EC 1.14.16.1). Catalysed by phenylalanine-4-hydroxylase: Echvi_2513.
